(R,R)-butane-2,3-diol biosynthesis in Mongoliitalea lutea

Class: Polyol metabolism. Proteins placed by automatic annotation (unreviewed entries).

Other members. Genes: GCM10008106_29500 (A0A8J3D0U8)
